One subsystem of EMBL GEMs Corynebacterium resistens DSM 45100, a genome-scale metabolic model of Corynebacterium resistens DSM 45100: 5 reactions and 4 genes.
The model file names no subsystems; reactions are grouped by the subsystem or pathway that their identifiers have in BiGG, VMH, KEGG or MetaCyc, so a group may be only a fragment of its pathway.

reaction | equation | compartment | EC | gene rule | PMID
Murein polymerizing transglycosylase | 2 Undecaprenyl-diphospho-N-acetylmuramoyl-(N-acetylglucosamine)-L-ala-D-glu-meso-2,6-diaminopimeloyl-D-ala-D-ala [cytosol] -> 2 H+ [cytosol] + 2 Undecaprenyl diphosphate [cytosol] + Two linked disacharide pentapeptide murein units (uncrosslinked, middle of chain) [periplasm] | several | - | WP_013887654.1 or WP_084767557.1 | -
Murein crosslinking transpeptidase 1A:(A2pm->D-ala) (periplasm) | Two linked disacharide pentapeptide murein units (uncrosslinked, middle of chain) -> D-Alanine + Two disacharide linked murein units, pentapeptide crosslinked tetrapeptide (A2pm->D-ala) (middle of chain) | periplasm | - | WP_042378589.1 | -
Murein D,D-carboxypeptidase (murein5px4p) (periplasm) | H2O + Two disacharide linked murein units, pentapeptide crosslinked tetrapeptide (A2pm->D-ala) (middle of chain) -> D-Alanine + Two disacharide linked murein units, tetrapeptide corsslinked tetrapeptide (A2pm->D-ala) (middle of chain) | periplasm | 3.4.16.4 | WP_013887571.1 | -
Murein D,D-carboxypeptidase (murein5p5p) (periplasm) | H2O + Two linked disacharide pentapeptide murein units (uncrosslinked, middle of chain) -> D-Alanine + Two linked disacharide pentapeptide and tetrapeptide murein units (uncrosslinked, middle of chain) | periplasm | 3.4.16.4 | WP_013887571.1 | -
Murein D,D-carboxypeptidase (murein5p4p) (periplasm) | H2O + Two linked disacharide pentapeptide and tetrapeptide murein units (uncrosslinked, middle of chain) -> D-Alanine + Two linked disacharide tetrapeptide murein units (uncrosslinked, middle of chain) | periplasm | 3.4.16.4 | WP_013887571.1 | -

Subsystem: Murein Biosynthesis